Organism: Rivihabitans pingtungensis. Proteins placed by automatic annotation (unreviewed entries).

Member: glucosamine-1-phosphate N-acetyltransferase (EC 2.3.1.157); UDP-N-acetylglucosamine diphosphorylase (EC 2.7.7.23). Genes: glmU (DFR34_10632, A0A318LCQ7)
  alpha-D-glucosamine 1-phosphate + acetyl-CoA = N-acetyl-alpha-D-glucosamine 1-phosphate + CoA + H(+) [RHEA:13725]
  N-acetyl-alpha-D-glucosamine 1-phosphate + UTP + H(+) = UDP-N-acetyl-alpha-D-glucosamine + diphosphate [RHEA:13509]
Member: UDP-3-O-(3-hydroxymyristoyl)glucosamine N-acyltransferase (EC 2.3.1.191). Genes: lpxD (DFR34_101203, A0A318KVX1)
  a UDP-3-O-[(3R)-3-hydroxyacyl]-alpha-D-glucosamine + a (3R)-hydroxyacyl-[ACP] = a UDP-2-N,3-O-bis[(3R)-3-hydroxyacyl]-alpha-D-glucosamine + holo-[ACP] + H(+) [RHEA:53836]
Member: lipid-A-disaccharide synthase (EC 2.4.1.182). Genes: lpxB (DFR34_101206, A0A318KVL8)
  a lipid X + a UDP-2-N,3-O-bis[(3R)-3-hydroxyacyl]-alpha-D-glucosamine = a lipid A disaccharide + UDP + H(+) [RHEA:67828]

Pathway: LPS lipid A biosynthesis (bacterial outer membrane biogenesis) in Rivihabitans pingtungensis.
